One subsystem of EMBL GEMs Pseudodesulfovibrio piezophilus C1TLV30 type strain C1TLV30, a genome-scale metabolic model of Pseudodesulfovibrio piezophilus C1TLV30 type strain C1TLV30: 8 reactions and 12 genes.
The model file names no subsystems; reactions are grouped by the subsystem or pathway that their identifiers have in BiGG, VMH, KEGG or MetaCyc, so a group may be only a fragment of its pathway.

1. Quinon:iron(III) oxidoreductase
   2 Fe3+ [extracellular space] + Ubiquinol [cytosol] → 2 Fe2+ [extracellular space] + 2 H+ [extracellular space] + Ubiquinone [cytosol]

2. Flavodoxin : nadp reductase
   2 Flavodoxin reduced + H+ + Nicotinamide adenine dinucleotide - reduced + 2 Nicotinamide adenine dinucleotide phosphate ⇌ 2 Flavodoxin semi oxidized + Nicotinamide adenine dinucleotide + 2 Nicotinamide adenine dinucleotide phosphate - reduced  (cytosol)

3. NADH dehydrogenase
   3 H+ [cytosol] + Nicotinamide adenine dinucleotide - reduced [cytosol] + Ubiquinone [cytosol] → Nicotinamide adenine dinucleotide [cytosol] + 2 H+ [extracellular space] + Ubiquinol [cytosol]
   Genes: WP_015414097.1

4. Cytochrome-c oxidase (2 protons translocated) periplasm, EC 1.9.3.1
   4 H+ [cytosol] + 0.5 O2 [cytosol] + 2 Ferrocytochrome C [cytosol] → H2O [cytosol] + 2 H+ [periplasm] + 2 Ferricytochrome c [cytosol]
   Genes: WP_015415174.1 and WP_015415175.1 and WP_015415176.1 and WP_015415177.1

5. Menaquinone cytochrome oxidoreductase (periplasmic) 3 proton translocated / 2e-
   H+ [cytosol] + Menaquinol 8 [cytosol] + 2 Ferricytochrome c [cytosol] → Menaquinone 8 [cytosol] + 3 H+ [periplasm] + 2 Ferrocytochrome C [cytosol]

6. Formate Dehydrogenase (menaquinone-8) (periplasm) 2 protons, EC 1.2.2.1
   3 H+ [cytosol] + Menaquinone 8 [cytosol] + Formate [periplasm] → Menaquinol 8 [cytosol] + CO2 [periplasm] + 2 H+ [periplasm]
   Genes: WP_015414378.1 and WP_015414379.1 and WP_015415745.1 and WP_083863101.1

7. Rubredoxin oxidoreductase
   Nicotinamide adenine dinucleotide - reduced + 2 Rubredoxin oxidized → H+ + Nicotinamide adenine dinucleotide + 2 Rubredoxin reduced  (cytosol)
   Genes: WP_015413325.1 and WP_015416363.1

8. Rubredoxin oxygen reductase
   4 H+ + O2 + 4 Rubredoxin reduced → 2 H2O + 4 Rubredoxin oxidized  (cytosol)
   Genes: WP_015414942.1 and WP_015416363.1

Subsystem: Energy Metabolism